L-methionine biosynthesis via de novo pathway in Pedobacter xixiisoli

Class: Amino-acid biosynthesis. Proteins placed by automatic annotation (unreviewed entries).

Sub-pathway: L-homocysteine from O-succinyl-L-homoserine
Step 1 of 1. Genes: metZ (SAMN06297358_1685, A0A285ZYH7)
  O-succinyl-L-homoserine + hydrogen sulfide = L-homocysteine + succinate [RHEA:27826]

Sub-pathway: L-homoserine from L-aspartate
Step 1 of 3: aspartate kinase (EC 2.7.2.4). Genes: SAMN06297358_0953 (A0A285ZTP2), SAMN06297358_0967 (A0A285ZTP3)
  L-aspartate + ATP = 4-phospho-L-aspartate + ADP [RHEA:23776]
Step 1 of 3: aspartate kinase (EC 2.7.2.4); homoserine dehydrogenase (EC 1.1.1.3). Genes: SAMN06297358_4119 (A0A286AET0)
  L-aspartate + ATP = 4-phospho-L-aspartate + ADP [RHEA:23776]
  L-homoserine + NAD(+) = L-aspartate 4-semialdehyde + NADH + H(+) [RHEA:15757]
  L-homoserine + NADP(+) = L-aspartate 4-semialdehyde + NADPH + H(+) [RHEA:15761]
Step 2 of 3: aspartate-semialdehyde dehydrogenase (EC 1.2.1.11). Genes: asd (SAMN06297358_3212, A0A286AAA4)
  L-aspartate 4-semialdehyde + phosphate + NADP(+) = 4-phospho-L-aspartate + NADPH + H(+) [RHEA:24284]
Step 3 of 3: homoserine dehydrogenase (EC 1.1.1.3). Genes: SAMN06297358_1444 (A0A285ZX12)
  L-homoserine + NADP(+) = L-aspartate 4-semialdehyde + NADPH + H(+) [RHEA:15761]

Sub-pathway: L-methionine from L-homocysteine (MetE route)
Step 1 of 1: 5-methyltetrahydropteroyltriglutamate--homocysteine S-methyltransferase (EC 2.1.1.14). Genes: metE (SAMN06297358_0511, A0A285ZR58)
  5-methyltetrahydropteroyltri-L-glutamate + L-homocysteine = tetrahydropteroyltri-L-glutamate + L-methionine [RHEA:21196]

Sub-pathway: L-methionine from L-homocysteine (MetH route)
Step 1 of 1: methionine synthase (EC 2.1.1.13). Genes: SAMN06297358_2571 (A0A286A6J8)
  (6S)-5-methyl-5,6,7,8-tetrahydrofolate + L-homocysteine = (6S)-5,6,7,8-tetrahydrofolate + L-methionine [RHEA:11172]

Sub-pathway: O-acetyl-L-homoserine from L-homoserine
Step 1 of 1: homoserine O-acetyltransferase (EC 2.3.1.31). Genes: metXA (SAMN06297358_1443, A0A285ZX23)
  L-homoserine + acetyl-CoA = O-acetyl-L-homoserine + CoA [RHEA:13701]
